# Monobactam biosynthesis - Corynebacterium ihumii
KEGG pathway cihu00261
Organism: Corynebacterium ihumii (Prokaryotes > Bacteria > Actinomycetota > Corynebacterium)
Genes are placed on KEGG's reference pathway by orthology. The organism may not use every step.
Class: Metabolism > Biosynthesis of other secondary metabolites

Monobactams are beta-lactam antibiotics containing a monocyclic beta-lactam nucleus, which is structurally different from penicillin and cephalosporin core structures with another fused ring. This diagram shows biosynthesis of nocardicin A, a naturally occurring monobactam, via the pentapeptide formed by condensation of L-4-hydroxyphenylglycine (L-pHPG), L-arginine and L-serine. Other naturally occurring monobactams are also shown but the biosynthetic pathway is not yet fully characterized. Sulfazecin and other 3-aminomonobactamic acid derivatives are derived from serine or threonine, and tabtoxinine-beta-lactam is a phytotoxin. Aztreonam, a synthetic monobactam originally isolated as SQ 26,180 from Chromobacterium violaceum, is the first clinically used monobactam.

## Reactions
- L-Aspartate => 4-Phospho-L-aspartate. ATP + L-Aspartate <=> ADP + 4-Phospho-L-aspartate (R00480, EC 2.7.2.4). Catalysed by aspartate kinase: lysC (CIHUM_00645).
- Sulfate => Adenylyl sulfate. ATP + Sulfate <=> Diphosphate + Adenylyl sulfate (R00529, EC 2.7.7.4). Catalysed by sulfate adenylyltransferase subunit 1: cysNC (CIHUM_09870); sulfate adenylyltransferase subunit 2: cysD (CIHUM_09875).
- Pyruvate + L-Aspartate 4-semialdehyde => (2S,4S)-4-Hydroxy-2,3,4,5-tetrahydrodipicolinate. L-Aspartate 4-semialdehyde + Pyruvate <=> (2S,4S)-4-Hydroxy-2,3,4,5-tetrahydrodipicolinate + H2O (R10147, EC 4.3.3.7). Catalysed by 4-hydroxy-tetrahydrodipicolinate synthase: dapA (CIHUM_06785).
- (2S,4S)-4-Hydroxy-2,3,4,5-tetrahydrodipicolinate => 2,3,4,5-Tetrahydrodipicolinate. 2,3,4,5-Tetrahydrodipicolinate + NAD+ + H2O <=> (2S,4S)-4-Hydroxy-2,3,4,5-tetrahydrodipicolinate + NADH + H+ (R04198, EC 1.17.1.8). Catalysed by 4-hydroxy-tetrahydrodipicolinate reductase: dapB (CIHUM_06795).
- (2S,4S)-4-Hydroxy-2,3,4,5-tetrahydrodipicolinate => 2,3,4,5-Tetrahydrodipicolinate. 2,3,4,5-Tetrahydrodipicolinate + NADP+ + H2O <=> (2S,4S)-4-Hydroxy-2,3,4,5-tetrahydrodipicolinate + NADPH + H+ (R04199, EC 1.17.1.8). Catalysed by 4-hydroxy-tetrahydrodipicolinate reductase: dapB.

## Other genes on the map
- asd (CIHUM_00650): Aspartate-semialdehyde dehydrogenase [K00133; EC 1.2.1.11]
